Organism: Acholeplasma laidlawii PG-8A. Proteins placed by automatic annotation (unreviewed entries).

Member: tRNA (guanine(46)-N(7))-methyltransferase (EC 2.1.1.33). Genes: trmB (ACL_0376, A9NF68)
  guanosine(46) in tRNA + S-adenosyl-L-methionine = N(7)-methylguanosine(46) in tRNA + S-adenosyl-L-homocysteine [RHEA:42708]

Pathway: N(7)-methylguanine-tRNA biosynthesis (trna modification) in Acholeplasma laidlawii PG-8A.
